A KEGG organism pathway
Organism: Cenarchaeum symbiosum (Prokaryotes > Archaea > Nitrososphaerota > Cenarchaeum)
Genes are placed on KEGG's reference pathway by orthology. The organism may not use every step.

[Reactions]
- (S)-2-Hydroxyglutarate => 2-Oxoglutarate. (S)-2-Hydroxyglutarate + Quinone <=> 2-Oxoglutarate + Hydroquinone (R12217, EC 1.1.5.13). Catalysed by (S)-2-hydroxyglutarate dehydrogenase: CENSYa_0316.
- Acetoacetyl-CoA => Acetyl-CoA. 2 Acetyl-CoA <=> CoA + Acetoacetyl-CoA (R00238, EC 2.3.1.9). Catalysed by acetyl-CoA C-acetyltransferase: CENSYa_1780, CENSYa_0587.

Name of this pathway: Lysine degradation - Cenarchaeum symbiosum
KEGG pathway csy00310
Class: Metabolism > Amino acid metabolism
